Central Metabolism in Actinoplanes derwentensis DSM 43941
Subsystem of EMBL GEMs Actinoplanes derwentensis DSM 43941, a genome-scale metabolic model of Actinoplanes derwentensis DSM 43941. It holds 5 reactions and 12 genes.
The model file names no subsystems; reactions are grouped by the subsystem or pathway that their identifiers have in BiGG, VMH, KEGG or MetaCyc, so a group may be only a fragment of its pathway.

1. Isobutyryl-CoA mutase (IBTMr), EC 5.4.99.13
   Butanoyl-CoA <-> Isobutyryl-CoA  (cytosol)
   Genes: WP_092543298.1 and WP_092548549.1

2. Inositol 2-dehydrogenase (INS2D), EC 1.1.1.18
   Myo-Inositol + NAD+ -> H+ + NADH + 2-Inosose  (cytosol)
   Genes: WP_092541394.1 or WP_092543079.1 or WP_092546406.1

3. 3-oxoacid CoA-transferase (Succinyl-CoA: acetoacetate) (OCOAT1), EC 2.8.3.5
   Acetoacetate + Succinyl-CoA -> Acetoacetyl-CoA + Succinate  (cytosol)
   Genes: WP_092544377.1 and WP_092556970.1

4. Fumarate reductase / succinate dehydrogenase (irreversible) (periplasmic, membrane potential dissipating) (FRD2rpp)
   Menaquinone 8 [cytosol] + Succinate [cytosol] + 2 H+ [periplasm] -> Fumarate [cytosol] + 2 H+ [cytosol] + Menaquinol 8 [cytosol]
   Genes: WP_092546919.1 and WP_092546920.1 and WP_092546921.1

5. Pyruvate,phosphate dikinase. (PPDK), EC 2.7.9.1
   ATP + Phosphate + Pyruvate -> AMP + H+ + Phosphoenolpyruvate + Diphosphate  (cytosol)
   Genes: WP_092545400.1 or WP_092545725.1

Genes: WP_092546919.1, WP_092546920.1, WP_092546921.1, WP_092543298.1, WP_092548549.1, WP_092541394.1, WP_092543079.1, WP_092546406.1, WP_092544377.1, WP_092556970.1, WP_092545400.1, WP_092545725.1